Carbohydrate-active enzymes of one genome, by CAZy family (locus or protein name [GenBank protein]).
Glycoside Hydrolases (GH) in 48 proteins; GlycosylTransferases (GT) in 84 proteins; Polysaccharide Lyases (PL) in 1 proteins; Carbohydrate Esterases (CE) in 6 proteins; Carbohydrate-Binding Modules (CBM) in 10 proteins

GH1
  CUJ90_27490 [AXE95991.1]
GH3
  CUJ90_25110 [AXE95578.1]
  CUJ90_13130 [AXE93162.1]
GH13
  CUJ90_24475 (TreS) [AXE95472.1]
  CUJ90_24450 (TreY) [AXE95467.1]
  CUJ90_21505 [AXE94937.1]
  CUJ90_21510 [AXE94938.1]
GH15
  CUJ90_04720 [AXE94159.1]
GH23
  CUJ90_14130 [AXE93328.1]
  CUJ90_17045 [AXE93840.1]
  CUJ90_17145 [AXE93856.1]
GH23+CBM50+CBM50
  CUJ90_12985 [AXE93142.1]
GH24
  CUJ90_08330 [AXE92361.1]
  CUJ90_04040 [AXE91638.1]
GH28
  CUJ90_18835 [AXE94501.1]
  CUJ90_29680 [AXE96350.1]
GH31
  CUJ90_27665 [AXE96021.1]
GH32
  CUJ90_24135 [AXE95407.1]
GH37
  CUJ90_30245 [AXE96449.1]
GH42
  CUJ90_26545 [AXE95828.1]
  CUJ90_19355 [AXE94591.1]
GH53
  CUJ90_26550 [AXE95829.1]
GH68
  CUJ90_24145 [AXE95409.1]
GH71
  CUJ90_23095 [AXE95223.1]
GH73
  CUJ90_17400 (FlgJ) [AXE93900.1]
  CUJ90_20345 [AXE94736.1]
GH77
  CUJ90_24455 (MalQ) [AXE95468.1]
GH102
  CUJ90_16020 [AXE93660.1]
GH103
  CUJ90_13585 (MltB) [AXE93237.1]
GH108
  CUJ90_04480 [AXE91714.1]
  CUJ90_20365 [AXE94740.1]
  CUJ90_11290 [AXE92852.1]
GH133
  CUJ90_23390 [AXE95273.1]
GH166
  CUJ90_08270 [AXE94234.1]
GH176
  CUJ90_29670 [AXE96348.1]
GHnc
  CUJ90_02880 [AXE91431.1]
  CUJ90_26885 [AXE95889.1]
  CUJ90_23385 [AXE95272.1]
  CUJ90_18215 [AXE94048.1]
  CUJ90_22290 [AXE96858.1]
  CUJ90_08495 [AXE94239.1]
GHnc+CE21
  CUJ90_08235 [AXE94233.1]
GHnc+GH13
  CUJ90_24480 [AXE95473.1]
GT2
  CUJ90_09490 [AXE92551.1]
  CUJ90_04800 [AXE91763.1]
  CUJ90_03255 [AXE91496.1]
  CUJ90_03365 [AXE91516.1]
  CUJ90_03290 [AXE91503.1]
  CUJ90_03240 [AXE91494.1]
  CUJ90_05875 [AXE91935.1]
  CUJ90_07250 [AXE92171.1]
  CUJ90_07610 [AXE92233.1]
  CUJ90_17255 [AXE93873.1]
  CUJ90_31980 [AXE96750.1]
  CUJ90_13885 [AXE93289.1]
  CUJ90_11190 [AXE92836.1]
  CUJ90_26115 [AXE95752.1]
  CUJ90_31950 [AXE96744.1]
  CUJ90_25305 (NodC) [AXE95607.1]
  CUJ90_23605 [AXE95312.1]
  CUJ90_08605 [AXE94243.1]
GT4
  CUJ90_05865 [AXE91933.1]
  CUJ90_02925 [AXE91439.1]
  CUJ90_03095 [AXE91467.1]
  CUJ90_07235 [AXE92168.1]
  CUJ90_03280 [AXE91501.1]
  CUJ90_05885 [AXE91937.1]
  CUJ90_02945 [AXE91443.1]
  CUJ90_00225 [AXE90960.1]
  CUJ90_02920 [AXE91438.1]
  CUJ90_04510 [AXE91719.1]
  CUJ90_03275 (fragment) [AXE91500.1]
  CUJ90_03100 [AXE91468.1]
  CUJ90_05110 [AXE91816.1]
  CUJ90_04825 [AXE91768.1]
  CUJ90_08260 [AXE92350.1]
  CUJ90_02865 [AXE91428.1]
  CUJ90_04810 [AXE91765.1]
  CUJ90_08620 [AXE92409.1]
  CUJ90_03090 [AXE91466.1]
  CUJ90_09145 [AXE92495.1]
  CUJ90_08625 [AXE92410.1]
  CUJ90_02970 [AXE91448.1]
  CUJ90_03360 [AXE91515.1]
  CUJ90_08545 [AXE92396.1]
  CUJ90_23105 (fragment) [AXE95224.1]
  CUJ90_17570 [AXE93932.1]
  CUJ90_23115 [AXE95225.1]
  CUJ90_11195 [AXE92837.1]
  CUJ90_26860 (fragment) [AXE95885.1]
  CUJ90_26145 [AXE95758.1]
  CUJ90_31960 [AXE96746.1]
  CUJ90_19755 [AXE94655.1]
  CUJ90_10045 [AXE92652.1]
  CUJ90_31990 [AXE96752.1]
  CUJ90_13030 [AXE93150.1]
GT4+GT4
  CUJ90_08655 [AXE92415.1]
GT5
  CUJ90_12435 [AXE93052.1]
GT9
  CUJ90_03380 (WaaC) [AXE91519.1]
  CUJ90_04815 [AXE91766.1]
  CUJ90_03965 (WaaC) [AXE91624.1]
  CUJ90_14985 (WaaF) [AXE93480.1]
  CUJ90_31985 [AXE96751.1]
GT19
  CUJ90_10450 [AXE92718.1]
GT20
  CUJ90_08535 (OtsA) [AXE92394.1]
  CUJ90_04220 (OtsA) [AXE91668.1]
  CUJ90_13040 (OtsA) [AXE93151.1]
  CUJ90_27835 (OtsA) [AXE96048.1]
GT21
  CUJ90_19770 [AXE94657.1]
  CUJ90_19795 [AXE94661.1]
GT28
  CUJ90_15890 (MurG) [AXE93640.1]
GT30
  CUJ90_03390 [AXE91521.1]
GT35
  CUJ90_27105 [AXE95925.1]
GT41
  CUJ90_12135 [AXE93001.1]
  CUJ90_17630 [AXE93942.1]
GT51
  CUJ90_08790 [AXE92439.1]
  CUJ90_15625 (MtgA) [AXE93589.1]
  CUJ90_09715 [AXE92595.1]
  CUJ90_16545 [AXE93753.1]
GT83
  CUJ90_07625 [AXE92236.1]
GT104
  CUJ90_13110 [AXE94344.1]
GT119
  CUJ90_15895 (FtsW) [AXE93641.1]
  CUJ90_00345 [AXE90977.1]
GT121
  CUJ90_04820 [AXE91767.1]
GTnc
  CUJ90_08610 [AXE92407.1]
  CUJ90_02960 (fragment) [AXE91446.1]
  CUJ90_11205 (fragment) [AXE92839.1]
PL1
  CUJ90_25605 [AXE95664.1]
CE4
  CUJ90_09885 [AXE92623.1]
  CUJ90_25300 (NodB) [AXE95606.1]
  CUJ90_27015 [AXE96939.1]
CE9
  CUJ90_01645 (NagA) [AXE94113.1]
CE11
  CUJ90_15855 [AXE93633.1]
CBM48+GH13
  CUJ90_24470 [AXE95471.1]
  CUJ90_24460 (TreZ) [AXE95469.1]
  CUJ90_30490 (GlgX) [AXE96492.1]
  CUJ90_24465 (GlgX) [AXE95470.1]
CBM50
  CUJ90_07795 [AXE92267.1]
  CUJ90_07510 [AXE92214.1]
  CUJ90_12835 [AXE93115.1]
  CUJ90_27085 [AXE95921.1]
  CUJ90_32265 [AXE96798.1]

This is Paraburkholderia terricola mHS1.